Threonine and Lysine Metabolism in Planktothrix paucivesiculata PCC 9631
Subsystem of EMBL GEMs Planktothrix paucivesiculata PCC 9631, a genome-scale metabolic model of Planktothrix paucivesiculata PCC 9631. It holds 11 reactions and 12 genes.
The model file names no subsystems; reactions are grouped by the subsystem or pathway that their identifiers have in BiGG, VMH, KEGG or MetaCyc, so a group may be only a fragment of its pathway.

1. Aspartate kinase (ASPK), EC 2.7.2.4
   L-Aspartate + ATP <=> 4-Phospho-L-aspartate + ADP  (cytosol)
   Genes: WP_083620600.1

2. Dihydrodipicolinate synthase (DHDPS)
   L-Aspartate 4-semialdehyde + Pyruvate => 2,3-Dihydrodipicolinate + H+ + 2 H2O  (cytosol)
   Genes: WP_083616051.1

3. Dihydrodipicolinate reductase (NADPH) (DHDPRy), EC 1.3.1.26
   2,3-Dihydrodipicolinate + H+ + NADPH => NADP+ + 2,3,4,5-Tetrahydrodipicolinate  (cytosol)
   Genes: WP_083619271.1

4. Tetrahydrodipicolinate succinylase (THDPS), EC 2.3.1.117
   H2O + Succinyl-CoA + 2,3,4,5-Tetrahydrodipicolinate => CoA + N-Succinyl-2-L-amino-6-oxoheptanedioate  (cytosol)
   Genes: WP_083621293.1

5. Succinyldiaminopimelate transaminase (SDPTA), EC 2.6.1.17
   2-Oxoglutarate + N-Succinyl-LL-2,6-diaminoheptanedioate <=> L-Glutamate + N-Succinyl-2-L-amino-6-oxoheptanedioate  (cytosol)
   Genes: WP_083617847.1 or WP_083621366.1

6. Homoserine kinase (HSK), EC 2.7.1.39
   ATP + L-Homoserine => ADP + H+ + O-Phospho-L-homoserine  (cytosol)
   Genes: WP_083623366.1

7. Threonine synthase (THRS), EC 4.2.3.1
   H2O + O-Phospho-L-homoserine => Phosphate + L-Threonine  (cytosol)
   Genes: WP_083616342.1 or WP_083624590.1

8. Succinyl-diaminopimelate desuccinylase (SDPDS), EC 3.5.1.18
   H2O + N-Succinyl-LL-2,6-diaminoheptanedioate => LL-2,6-Diaminoheptanedioate + Succinate  (cytosol)

9. Diaminopimelate epimerase (DAPE), EC 5.1.1.7
   LL-2,6-Diaminoheptanedioate <=> Meso-2,6-Diaminoheptanedioate  (cytosol)
   Genes: WP_083619589.1

10. Diaminopimelate decarboxylase (DAPDC), EC 4.1.1.20
   Meso-2,6-Diaminoheptanedioate + H+ => CO2 + L-Lysine  (cytosol)
   Genes: WP_083621634.1

11. Lysine decarboxylase (LYSDC), EC 4.1.1.18
   H+ + L-Lysine => 1,5-Diaminopentane + CO2  (cytosol)
   Genes: WP_083620669.1